# Coenzyme metabolism > iron-sulfur cluster assembly machinery > plastidial SUF system > assembly phase > SUF-SE sulfur transfer complex

Organism: Asparagus officinalis
Source: MapMan bin assignment (PLAZA 5.0)

Coenzyme metabolism > iron-sulfur cluster assembly machinery > plastidial SUF system > assembly phase > SUF-SE sulfur transfer complex > cysteine desulfurase component NFS2 (2):
- evm.TU.AsparagusV1_02.1836.V1.1
- evm.TU.AsparagusV1_08.3332.V1.1

Identifier: 7.11.1.1.2
Parent bin: Coenzyme metabolism > iron-sulfur cluster assembly machinery > plastidial SUF system > assembly phase
Child terms with annotated genes: Coenzyme metabolism > iron-sulfur cluster assembly machinery > plastidial SUF system > assembly phase > SUF-SE sulfur transfer complex > cysteine desulfurase component NFS2 (2)
